# Coronavirus disease - COVID-19 - Odocoileus virginianus (white-tailed deer)
KEGG pathway ovr05171
Organism: Odocoileus virginianus (white-tailed deer) (Eukaryotes > Animals > Mammals > Artiodactyla)
Derived from the reference map by orthology, which does not show that the pathway is active here.
Class: Human Diseases > Infectious disease: viral

Interactions and regulation (reference wiring, genes placed by orthology)
  Angiotensin II activates AGTR1.
  ACE2 has lost its interaction with Angiotensin (1-7).
  Angiotensin (1-7) has lost its interaction with MAS1.
  CYBB activates Superoxide/Hydrogen peroxide.
  Superoxide/Hydrogen peroxide activates NFKB1/RELA.
  NFKB1/RELA induces expression of TNF, IL6, IL1B, IL12A/IL12B, 110141478 [MMP3], MMP1, 110145794 [CCL2] and CXCL8.
  TNF activates TNFRSF1A.
  TNFRSF1A indirectly activates NFKBIA/NFKBIB.
  HBEGF activates EGFR.
  ADAM17 activates TNF, HBEGF and IL6R.
  RNA has lost its interaction with the complex of RPS2 group (RPS2, RPS3, RPS5, RPS6, RPS8, RPS9, RPS10, RPS11, RPS14, RPS15, RPS16, RPS17, RPS18, RPS19, RPS21, RPS24, RPS26, RPS28, RPS29, FAU, RPSA, 110129866 [RP-S3Ae], 110129118 [RP-S6e], 139032453 [RP-S6e], 139035655 [RP-S6e], 110135558 [RP-S11e], 110123710 [RP-S14e], 110140563 [RP-S15Ae], 110152709 [RP-S15Ae], 110136888 [RP-S16e], 110136039 [RP-S26e], 110143096 [RP-S27Ae], 110150180 [RP-S27Ae], 110137957 [RP-S28e], 139032440 [RP-S28e], 139036570 [RP-S28e], 139029838 [RP-S29e], 139029903 [RP-S29e], 110144396 [RP-SAe]) + RPL3 group (RPL3, RPL3L, RPL4, RPL6, RPL7, RPL7A, RPL8, RPL10, RPL10L, RPL10A, RPL11, RPL13, RPL13A, RPL14, RPL15, RPL18, RPL18A, RPL21, RPL23, RSL24D1, RPL24, RPL28, RPL29, RPL30, RPL32, RPL35, RPL36, RPL37, RPL38, RPLP0, RPLP2, 110129213 [RP-L3e], 110152477 [RP-L6e], 110143688 [RP-L7e], 110150860 [RP-L7e], 139032479 [RP-L10e], 110140468 [RP-L10Ae], 110138127 [RP-L11e], 110141867 [RP-L12e], 110144779 [RP-L12e], 110145842 [RP-L12e], 110147379 [RP-L12e], 110152056 [RP-L12e], 139035044 [RP-L12e], 139039107 [RP-L12e], 110123933 [RP-L15e], 110138887 [RP-L21e], 139031080 [RP-L21e], 110149974 [RP-L22e], 110128637 [RP-L23e], 110147128 [RP-L23Ae], 139038974 [RP-L23Ae], 110146575 [RP-L24e], 139030619 [RP-L24e], 110129604 [RP-L26e], 110134958 [RP-L26e], 139036253 [RP-L26e], 110127531 [RP-L27Ae], 110133496 [RP-L29e], 139030025 [RP-L30e], 110127249 [RP-L32e], 110139068 [RP-L34e], 110146705 [RP-L34e], 110129463 [RP-L35e], 139034061 [RP-L36e], 110133235 [RP-L37e], 110143167 [RP-L37Ae], 110147161 [RP-L37Ae], 110123634 [RP-LP1]).
  IL6 activates IL6R.
  IL6R activates IL6ST.
  IL6ST activates JAK1.
  JAK1 activates STAT3.
  STAT3 activates NFKB1/RELA.
  IL6 activates the complex of IL6R + IL6ST.
  The complex of IL6R + IL6ST activates JAK1.
  FCGR2A activates SYK.
  FCGR2A indirectly activates MAPK3 group (MAPK3, MAPK1, MAPK14, MAPK13, MAPK11, MAPK12, 110134021 [ERK]).
  SYK activates PIK3CA group (PIK3CA, PIK3CD, PIK3R3, PIK3R2, PIK3R1) and PLCG1/PLCG2.
  PLCG1/PLCG2 activates Diacylglycerol.
  Diacylglycerol activates PRKCA/PRKCB/PRKCG.
  TLR2/TLR4 activates MYD88.
  MYD88 activates IRAK1/IRAK4.
  IRAK1/IRAK4 activates TRAF6.
  TRAF6 activates the complex of MAP3K7 + TAB2.
  TLR7/TLR8 activates IRAK1/IRAK4.
  TLR3 activates TRAF3.
  TRAF3 activates the complex of IKBKE + TBK1.
  The complex of IKBKE + TBK1 activates IRF3 by phosphorylation.
  IRF3 induces expression of 139033697 [IFNA]/139033705 [IFNA] and 110122128 [IFNB]/110122129 [IFNB]/139039507 [IFNB].
  MAP3K7 indirectly activates MAPK9/MAPK10/MAPK8.
  MAP3K7 activates CHUK/IKBKB/IKBKG by phosphorylation.
  MAPK9/MAPK10/MAPK8 activates JUN/FOS by phosphorylation.
  CHUK/IKBKB/IKBKG phosphorylates NFKBIB/NFKBIA.
  NFKB1/RELA induces expression of NLRP3.
  RIGI activates MAVS.
  MAVS activates TRAF3.
  110141490 [CASP1] activates IL1B.
  ISG15 binds IRF3.
  CGAS activates Cyclic GMP-AMP.
  TBK1 activates IRF3.
  IFNAR1 binds JAK1/TYK2.
  JAK1/TYK2 activates STAT1 and STAT2 by phosphorylation.
  STAT2 binds IRF9.
  IRF9 induces expression of ADAR, OAS2/OAS1, MX2/MX1 and EIF2AK2.
  STAT1 binds IRF9.
  C1QA group (C1QA, C1QB, C1QC, C1R, C1S) activates C2 and C4A.
  CFB activates C3.
  C3 activates C3AR1.
  C5 activates C5 group (C5, C6, C7, C8A, C8B, C8G, C9) and C5AR1.
  C5AR1 indirectly activates SELP and VWF.
  C6 group (C6, C7, C8A, C8B, C8G, C9) activates C5 group.
  MBL2/110152752 [MBL] activates MASP1/MASP2.
  MASP1/MASP2 activates MASP1 and F2.
  MASP1 activates CFD.
  CFD activates C3.
  F2 activates F13A1/F13B.

Genes
  PIK3CA (110128409): phosphatidylinositol-4,5-bisphosphate 3-kinase catalytic subunit alpha/beta/delta [K00922; EC 2.7.1.153]
  PIK3CD (110133401): phosphatidylinositol-4,5-bisphosphate 3-kinase catalytic subunit alpha/beta/delta [K00922; EC 2.7.1.153]
  PLCG1 (110122277): phosphatidylinositol phospholipase C, gamma-1 [K01116; EC 3.1.4.11]
  110125908: angiotensin-converting enzyme-like protein Ace3 isoform X1 [K01283; EC 3.4.15.1]
  110140476: angiotensin-converting enzyme isoform X2 [K01283; EC 3.4.15.1]
  F2 (110130071): coagulation factor II (thrombin) [K01313; EC 3.4.21.5]
  C1R (110128128): complement component 1, r subcomponent [K01330; EC 3.4.21.41]
  C1S (110128127): complement component 1, s subcomponent [K01331; EC 3.4.21.42]
  C2 (110139426): complement component 2 [K01332; EC 3.4.21.43]
  CFD (110135322): complement factor D [K01334; EC 3.4.21.46]
  CFB (110139429): complement factor B [K01335; EC 3.4.21.47]
  110141490: caspase 1 [K01370; EC 3.4.22.36]
  MMP1 (110141477): matrix metalloproteinase-1 (interstitial collagenase) [K01388; EC 3.4.24.7]
  110141478: matrix metalloproteinase-3 (stromelysin 1, progelatinase) [K01394; EC 3.4.24.17]
  NFKB1 (110142656): nuclear factor NF-kappa-B p105 subunit [K02580]
  NFKBIB (110122787): NF-kappa-B inhibitor beta [K02581]
  PIK3R3 (110127085): phosphoinositide-3-kinase regulatory subunit alpha/beta/delta [K02649]
  PIK3R2 (110131686): phosphoinositide-3-kinase regulatory subunit alpha/beta/delta [K02649]
  PIK3R1 (110151992): phosphoinositide-3-kinase regulatory subunit alpha/beta/delta [K02649]
  PRKCA (110126191): classical protein kinase C alpha type [K02677; EC 2.7.11.13]
  RPL10A (110133182): large subunit ribosomal protein L10Ae [K02865]
  110140468: large subunit ribosomal protein L10Ae [K02865]
  RPL10 (110137471): large subunit ribosomal protein L10e [K02866]
  RPL10L (110146891): large subunit ribosomal protein L10e [K02866]
  139032479: large subunit ribosomal protein L10e [K02866]
  RPL11 (110125512): large subunit ribosomal protein L11e [K02868]
  110138127: large subunit ribosomal protein L11e [K02868]
  110141867: large ribosomal subunit protein uL11-like [K02870]
  110144779: large ribosomal subunit protein uL11-like [K02870]
  110145842: large ribosomal subunit protein uL11-like [K02870]
  110147379: large ribosomal subunit protein uL11-like [K02870]
  110152056: large ribosomal subunit protein uL11-like [K02870]
  139035044: large ribosomal subunit protein uL11-like [K02870]
  139039107: large ribosomal subunit protein uL11-like [K02870]
  RPL13A (110132344): large subunit ribosomal protein L13Ae [K02872]
  RPL13 (110132119): large subunit ribosomal protein L13e [K02873]
  RPL14 (110137870): large subunit ribosomal protein L14e [K02875]
  110123933: large subunit ribosomal protein L15e [K02877]
  RPL15 (110140147): large subunit ribosomal protein L15e [K02877]
  RPL18A (110149462): large subunit ribosomal protein L18Ae [K02882]
  RPL18 (110133900): large subunit ribosomal protein L18e [K02883]
  110138887: large ribosomal subunit protein eL21-like [K02889]
  RPL21 (110152528): large ribosomal subunit protein eL21 [K02889]
  139031080: large ribosomal subunit protein eL21-like [K02889]
  110149974: ribosomal protein eL22-like [K02891]
  110147128: large ribosomal subunit protein uL23-like [K02893]
  139038974: large ribosomal subunit protein uL23 [K02893]
  110128637: large subunit ribosomal protein L23e [K02894]
  RPL23 (110128659): large subunit ribosomal protein L23e [K02894]
  RSL24D1 (110138840): large subunit ribosomal protein L24e [K02896]
  RPL24 (110139176): large subunit ribosomal protein L24e [K02896]
  110146575: large subunit ribosomal protein L24e [K02896]
  139030619: large subunit ribosomal protein L24e [K02896]
  110129604: large ribosomal subunit protein uL24 [K02898]
  110134958: large ribosomal subunit protein uL24-like [K02898]
  139036253: large ribosomal subunit protein uL24-like [K02898]
  110127531: large ribosomal subunit protein uL15 [K02900]
  RPL28 (110134886): large subunit ribosomal protein L28e [K02903]
  RPL29 (110125287): large subunit ribosomal protein L29e [K02905]
  110133496: large subunit ribosomal protein L29e [K02905]
  RPL30 (110122747): large subunit ribosomal protein L30e [K02908]
  139030025: large subunit ribosomal protein L30e [K02908]
  RPL32 (110124144): large subunit ribosomal protein L32e [K02912]
  110127249: large subunit ribosomal protein L32e [K02912]
  110139068: large ribosomal subunit protein eL34-like [K02915]
  110146705: large ribosomal subunit protein eL34-like [K02915]
  RPL35 (110125282): large subunit ribosomal protein L35e [K02918]
  110129463: large subunit ribosomal protein L35e [K02918]
  RPL36 (110131224): large subunit ribosomal protein L36e [K02920]
  139034061: large subunit ribosomal protein L36e [K02920]
  110143167: large ribosomal subunit protein eL43-like [K02921]
  110147161: large ribosomal subunit protein eL43 [K02921]
  110133235: large subunit ribosomal protein L37e [K02922]
  RPL37 (110151519): large subunit ribosomal protein L37e [K02922]
  RPL38 (110124239): large subunit ribosomal protein L38e [K02923]
  110129213: large subunit ribosomal protein L3e [K02925]
  RPL3 (110130009): large subunit ribosomal protein L3e [K02925]
  RPL3L (110132868): large subunit ribosomal protein L3e [K02925]
  RPL4 (110126905): large subunit ribosomal protein L4e [K02930]
  RPL6 (110144285): large subunit ribosomal protein L6e [K02934]
  110152477: large subunit ribosomal protein L6e [K02934]
  RPL7A (110134073): large subunit ribosomal protein L7Ae [K02936]
  RPL7 (110142597): large ribosomal subunit protein uL30 [K02937]
  110143688: large ribosomal subunit protein uL30 [K02937]
  110150860: large ribosomal subunit protein uL30-like [K02937]
  RPL8 (110131748): large subunit ribosomal protein L8e [K02938]
  RPLP0 (110144299): large subunit ribosomal protein LP0 [K02941]
  110123634: large ribosomal subunit protein P1-like [K02942]
  RPLP2 (110149597): large subunit ribosomal protein LP2 [K02943]
  RPS10 (110134309): small subunit ribosomal protein S10e [K02947]
  RPS11 (110132313): small subunit ribosomal protein S11e [K02949]
  110135558: small subunit ribosomal protein S11e [K02949]
  110123710: small subunit ribosomal protein S14e [K02955]
  RPS14 (110132040): small subunit ribosomal protein S14e [K02955]
  110140563: small ribosomal subunit protein uS8-like [K02957]
  110152709: small ribosomal subunit protein uS8-like [K02957]
  RPS15 (110122400): small subunit ribosomal protein S15e [K02958]
  RPS16 (110134520): small subunit ribosomal protein S16e [K02960]
  110136888: small subunit ribosomal protein S16e [K02960]
  RPS17 (110138283): small subunit ribosomal protein S17e [K02962]
  RPS18 (110130138): small subunit ribosomal protein S18e [K02964]
  RPS19 (110123298): small subunit ribosomal protein S19e [K02966]
  RPS21 (110142087): small subunit ribosomal protein S21e [K02971]
  RPS24 (110128343): small subunit ribosomal protein S24e [K02974]
  RPS26 (110131459): small subunit ribosomal protein S26e [K02976]
  110136039: small subunit ribosomal protein S26e [K02976]
  110143096: ubiquitin-ribosomal protein eS31 fusion protein-like [K02977]
  110150180: ubiquitin-ribosomal protein eS31 fusion protein-like [K02977]
  110137957: small ribosomal subunit protein eS28 [K02979]
  RPS28 (110140304): small ribosomal subunit protein eS28 [K02979]
  139032440: small ribosomal subunit protein eS28-like [K02979]
  139036570: small ribosomal subunit protein eS28-like [K02979]
  RPS29 (110148614): small ribosomal subunit protein uS14 [K02980]
  139029838: small ribosomal subunit protein uS14-like [K02980]
  139029903: small ribosomal subunit protein uS14-like [K02980]
  RPS2 (110132899): small subunit ribosomal protein S2e [K02981]
  FAU (110152548): small subunit ribosomal protein S30e [K02983]
  110129866: small ribosomal subunit protein eS1-like [K02984]
  RPS3 (110150598): small subunit ribosomal protein S3e [K02985]
  RPS5 (110141180): small subunit ribosomal protein S5e [K02989]
  110129118: small ribosomal subunit protein eS6 [K02991]
  RPS6 (110144197): small ribosomal subunit protein eS6 [K02991]
  139032453: small ribosomal subunit protein eS6-like [K02991]
  139035655: small ribosomal subunit protein eS6-like [K02991]
  RPS8 (110139524): small subunit ribosomal protein S8e [K02995]
  RPS9 (110138490): small subunit ribosomal protein S9e [K02997]
  RPSA (110137873): small ribosomal subunit protein uS2 [K02998]
  110144396: small ribosomal subunit protein uS2-like [K02998]
  TNF (110146721): tumor necrosis factor superfamily, member 2 [K03156]
  TNFRSF1A (110128120): (RefSeq) tumor necrosis factor receptor superfamily member 1A [K03158]
  TRAF3 (110150499): TNF receptor-associated factor 3 [K03174]
  TRAF6 (110144875): TNF receptor-associated factor 6 [K03175; EC 2.3.2.27]
  VWF (110149741): von Willebrand factor [K03900]
  FGA (110136091): fibrinogen alpha chain [K03903]
  FGB (110136090): fibrinogen beta chain [K03904]
  FGG (110136092): fibrinogen gamma chain [K03905]
  F13B (110152473): coagulation factor XIII B polypeptide [K03906]
  F13A1 (110124617): coagulation factor XIII A1 polypeptide [K03917; EC 2.3.2.13]
  C1QA (110125508): complement C1q subcomponent subunit A [K03986]
  C1QB (139032217): complement C1q subcomponent subunit B [K03987]
  C1QC (110125468): complement C1q subcomponent subunit C [K03988]
  C4A (110139391): complement component 4 [K03989]
  C3 (110152969): complement component 3 [K03990]
  MBL2 (110148696): mannose-binding lectin [K03991]
  110152752: mannose-binding lectin [K03991]
  MASP1 (110122555): mannan-binding lectin serine protease 1 [K03992; EC 3.4.21.-]
  MASP2 (110135868): mannan-binding lectin serine protease 2 [K03993; EC 3.4.21.104]
  C5 (110137330): complement component 5 [K03994]
  C6 (110143430): complement component 6 [K03995]
  C7 (110143429): complement component 7 [K03996]
  C8A (110144521): complement component 8 subunit alpha [K03997]
  C8B (110144612): complement component 8 subunit beta [K03998]
  C8G (110134093): complement component 8 subunit gamma [K03999]
  C9 (110135349): complement component 9 [K04000]
  C3AR1 (110140350): C3a anaphylatoxin chemotactic receptor [K04009]
  C5AR1 (110139889): (RefSeq) C5a anaphylatoxin chemotactic receptor 1 [K04010]
  AGTR1 (110136810): angiotensin II receptor type 1 [K04166]
  MAS1 (110126790): proto-oncogene Mas [K04303]
  EGFR (110135620): epidermal growth factor receptor [K04361; EC 2.7.10.1]
  MAPK3 (110131754): mitogen-activated protein kinase 1/3 [K04371; EC 2.7.11.24]
  110134021: mitogen-activated protein kinase 1/3 [K04371; EC 2.7.11.24]
  MAPK1 (110147721): mitogen-activated protein kinase 1/3 [K04371; EC 2.7.11.24]
  FOS (110140141): proto-oncogene protein c-fos [K04379]
  TAB2 (110137388): TAK1-binding protein 2 [K04404]
  MAP3K7 (110123644): mitogen-activated protein kinase kinase kinase 7 [K04427; EC 2.7.11.25]
  MAPK9 (110124700): mitogen-activated protein kinase 8/9/10 (c-Jun N-terminal kinase) [K04440; EC 2.7.11.24]
  MAPK10 (110142760): mitogen-activated protein kinase 8/9/10 (c-Jun N-terminal kinase) [K04440; EC 2.7.11.24]
  MAPK8 (110152500): mitogen-activated protein kinase 8/9/10 (c-Jun N-terminal kinase) [K04440; EC 2.7.11.24]
  MAPK14 (110126246): p38 MAP kinase [K04441; EC 2.7.11.24]
  MAPK13 (110126266): p38 MAP kinase [K04441; EC 2.7.11.24]
  MAPK11 (110130173): p38 MAP kinase [K04441; EC 2.7.11.24]
  MAPK12 (110130210): p38 MAP kinase [K04441; EC 2.7.11.24]
  JUN (110145522): transcription factor AP-1 [K04448]
  CHUK (110122947): inhibitor of nuclear factor kappa-B kinase subunit alpha [K04467; EC 2.7.11.10]
  IL1B (110132571): interleukin 1 beta [K04519]
  STAT3 (110133809): signal transducer and activator of transcription 3 [K04692]
  IRF9 (110129535): interferon regulatory factor 9 [K04693]
  MYD88 (110151533): myeloid differentiation primary response protein MyD88 [K04729]
  IRAK1 (110136267): interleukin-1 receptor-associated kinase 1 [K04730; EC 2.7.11.1]
  IRAK4 (110132082): interleukin-1 receptor-associated kinase 4 [K04733; EC 2.7.11.1]
  NFKBIA (110122883): NF-kappa-B inhibitor alpha [K04734]
  RELA (110145932): transcription factor p65 [K04735]
  IL6R (110133445): (RefSeq) interleukin-6 receptor subunit alpha [K05055]
  IL6ST (110144269): (RefSeq) interleukin-6 receptor subunit beta isoform X1 [K05060]
  IFNAR1 (110133971): interferon receptor 1 [K05130]
  TLR3 (110135082): (RefSeq) toll-like receptor 3 isoform X1 [K05401]
  TLR7 (110147394): toll-like receptor 7 [K05404]
  IL6 (110136592): interleukin 6 [K05405]
  IL12A (110152039): interleukin 12A [K05406]
  TBK1 (110130669): TANK-binding kinase 1 [K05410; EC 2.7.11.10]
  IRF3 (110132324): interferon regulatory factor 3 [K05411]
  139033697: interferon alpha-1 [K05414]
  139033705: interferon alpha-1-like [K05414]
  110122128: interferon beta-2-like [K05415]
  110122129: interferon beta-2-like [K05415]
  139039507: interferon beta-2-like [K05415]
  CSF3 (110135190): granulocyte colony-stimulating factor [K05423]
  IL12B (110143648): interleukin 12B [K05425]
  CSF2 (110146215): granulocyte-macrophage colony-stimulating factor [K05427]
  IL2 (110130303): interleukin 2 [K05429]
  SYK (110137803): spleen tyrosine kinase [K05855; EC 2.7.10.2]
  PLCG2 (110150980): phosphatidylinositol phospholipase C, gamma-2 [K05859; EC 3.1.4.11]
  ADAM17 (110149565): (RefSeq) disintegrin and metalloproteinase domain-containing protein 17 isoform X1 [K06059; EC 3.4.24.86]
  FCGR2A (110125757): (RefSeq) low affinity immunoglobulin gamma Fc region receptor II-a [K06472]
  SELP (110125239): (RefSeq) LOW QUALITY PROTEIN: P-selectin [K06496]
  NRP1 (110124225): (RefSeq) neuropilin-1 isoform X1 [K06724]
  IKBKB (110129762): inhibitor of nuclear factor kappa-B kinase subunit beta [K07209; EC 2.7.11.10]
  IKBKG (110137460): inhibitor of nuclear factor kappa-B kinase subunit gamma [K07210]
  IKBKE (110139028): inhibitor of nuclear factor kappa-B kinase subunit epsilon [K07211; EC 2.7.11.10]
  HBEGF (110129337): heparin-binding EGF-like growth factor [K08523]
  TMPRSS2 (110146872): transmembrane protease serine 2 [K09633; EC 3.4.21.122]
  ACE2 (110150353): angiotensin-converting enzyme 2 [K09708; EC 3.4.17.23]
  CXCL8 (110131880): interleukin 8 [K10030]
  TLR2 (110147410): (RefSeq) toll-like receptor 2 isoform X1 [K10159]
  TLR4 (110148483): (RefSeq) toll-like receptor 4 [K10160]
  TLR8 (110147395): (RefSeq) toll-like receptor 8 [K10170]
  JAK1 (110127507): Janus kinase 1 [K11217; EC 2.7.10.2]
  TYK2 (110142920): non-receptor tyrosine-protein kinase TYK2 [K11219; EC 2.7.10.2]
  STAT1 (110142373): signal transducer and activator of transcription 1 [K11220]
  STAT2 (110131499): signal transducer and activator of transcription 2 [K11221]
  ISG15 (110124954): ubiquitin cross-reactive protein [K12159]
  RIGI (110128281): ATP-dependent RNA helicase DDX58 [K12646; EC 5.6.2.6]
  MAVS (110127042): mitochondrial antiviral-signaling protein [K12648]
  CXCL10 (110137949): C-X-C motif chemokine 10 [K12671]
  NLRP3 (110143971): NACHT, LRR and PYD domains-containing protein 3 [K12800]
  ADAR (110133449): double-stranded RNA-specific adenosine deaminase [K12968; EC 3.5.4.37]
  OAS2 (110144275): 2'-5'-oligoadenylate synthetase [K14216; EC 2.7.7.84]
  OAS1 (139037797): 2'-5'-oligoadenylate synthetase [K14216; EC 2.7.7.84]
  110145794: C-C motif chemokine 2 [K14624]
  MX2 (110141075): interferon-induced GTP-binding protein Mx [K14754]
  MX1 (110146875): interferon-induced GTP-binding protein Mx [K14754]
  EIF2AK2 (110135141): eukaryotic translation initiation factor 2-alpha kinase 2 [K16195; EC 2.7.11.1]
  CGAS (110149056): cyclic GMP-AMP synthase [K17834; EC 2.7.7.86]
  PRKCB (110128474): classical protein kinase C beta type [K19662; EC 2.7.11.13]
  PRKCG (110145265): classical protein kinase C gamma type [K19663; EC 2.7.11.13]
  CYBB (110142352): NADPH oxidase 2 [K21421; EC 1.-.-.-]
